1-deoxy-D-xylulose 5-phosphate biosynthesis in Pinus massoniana

Class: Metabolic intermediate biosynthesis. Proteins placed by automatic annotation (unreviewed entries).

Other members. Genes: DXS (A0A6B9JCX8)
